Pyridoxal 5'-phosphate salvage in Sphingobium indicum UT26S

Class: Cofactor metabolism. Proteins placed by automatic annotation (unreviewed entries).

Sub-pathway: pyridoxal 5'-phosphate from pyridoxine 5'-phosphate
Step 1 of 1: pyridoxal 5'-phosphate synthase (EC 1.4.3.5). Genes: pdxH (SJA_C1-01770, D4YXC9)
  pyridoxine 5'-phosphate + O2 = pyridoxal 5'-phosphate + H2O2 [RHEA:15149]
  pyridoxamine 5'-phosphate + O2 + H2O = pyridoxal 5'-phosphate + H2O2 + NH4(+) [RHEA:15817]
